A KEGG organism pathway
Organism: Microbacterium aurum (Prokaryotes > Bacteria > Actinomycetota > Microbacterium)
Genes are placed on KEGG's reference pathway by orthology. The organism may not use every step.

Reactions
- 1-Pyrroline-4-hydroxy-2-carboxylate => 2,5-Dioxopentanoate. 1-Pyrroline-4-hydroxy-2-carboxylate + H2O <=> 2,5-Dioxopentanoate + Ammonia (R02280, EC 3.5.4.22). Catalysed by 1-pyrroline-4-hydroxy-2-carboxylate deaminase: BOH66_14940.
- L-Alanine <=> D-Alanine (R00401, EC 5.1.1.1). Catalysed by alanine racemase: BOH66_13765.
- D-Alanine => D-Alanyl-D-alanine. ATP + 2 D-Alanine <=> ADP + Orthophosphate + D-Alanyl-D-alanine (R01150, EC 6.3.2.4). Catalysed by D-alanine-D-alanine ligase: BOH66_08665.
- D-Glutamine => D-Glutamate. D-Glutamine + H2O <=> D-Glutamate + Ammonia (R01579, EC 3.5.1.2). Catalysed by phosphoribosylformylglycinamidine synthase subunit PurQ / glutaminase: BOH66_00730.
- D-Glutamate => UDP-N-acetylmuramoyl-L-alanyl-D-glutamate. ATP + UDP-N-acetylmuramoyl-L-alanine + D-Glutamate <=> ADP + Orthophosphate + UDP-N-acetylmuramoyl-L-alanyl-D-glutamate (R02783, EC 6.3.2.9). Catalysed by UDP-N-acetylmuramoylalanine--D-glutamate ligase: murD (BOH66_11020).
- L-Glutamate <=> D-Glutamate (R00260, EC 5.1.1.3). Catalysed by glutamate racemase: BOH66_07705.
- LL-2,6-Diaminoheptanedioate <=> meso-2,6-Diaminoheptanedioate (R02735, EC 5.1.1.7). Catalysed by diaminopimelate epimerase: BOH66_11750.
- meso-2,6-Diaminoheptanedioate => L-Lysine. meso-2,6-Diaminoheptanedioate <=> L-Lysine + CO2 (R00451, EC 4.1.1.20). Catalysed by diaminopimelate decarboxylase: BOH66_12360.

Name of this pathway: D-Amino acid metabolism - Microbacterium aurum
KEGG pathway maur00470
Class: Metabolism > Metabolism of other amino acids
